A KEGG organism pathway
Organism: Komagataeibacter oboediens (Prokaryotes > Bacteria > Alphaproteobacteria > Komagataeibacter)
Projected from a reference pathway through KEGG orthologs, so not all of it need apply to this organism.

## Reaction sequence 1
Step 1: L-Serine <=> O-Acetyl-L-serine. L-Serine + Acetyl-CoA <=> O-Acetyl-L-serine + CoA (R00586, EC 2.3.1.30). Catalysed by serine O-acetyltransferase: cysE (LV478_07740).
Step 2: O-Acetyl-L-serine + Hydrogen sulfide => L-Cysteine. O-Acetyl-L-serine + Hydrogen sulfide <=> L-Cysteine + Acetate (R00897, EC 2.5.1.47). Catalysed by cysteine synthase: cysK (LV478_03320), LV478_03995.

## Reaction sequence 2 (genes listed for only part of it)
Step 1: L-Methionine => S-Adenosyl-L-methionine. Orthophosphate + Diphosphate + S-Adenosyl-L-methionine <=> ATP + L-Methionine + H2O (R00177, EC 2.5.1.6). Catalysed by S-adenosylmethionine synthetase: metK (LV478_05725).
Step 2: S-Adenosyl-L-methionine => S-Adenosylmethioninamine. S-Adenosyl-L-methionine + H+ <=> S-Adenosylmethioninamine + CO2 (R00178, EC 4.1.1.50). Catalysed by S-adenosylmethionine decarboxylase: speD (LV478_07870).
Step 3: S-Adenosylmethioninamine => 5'-Methylthioadenosine. S-Adenosylmethioninamine + Putrescine <=> 5'-Methylthioadenosine + Spermidine (R01920, EC 2.5.1.16). Catalysed by spermidine synthase: speE (LV478_07875).
Step 4: 5'-Methylthioadenosine => 5-Methylthio-D-ribose. Reaction R01401. No gene is listed for this step.
Step 5: 5-Methylthio-D-ribose => S-Methyl-5-thio-D-ribose 1-phosphate. ATP + 5-Methylthio-D-ribose <=> ADP + S-Methyl-5-thio-D-ribose 1-phosphate (R04143, EC 2.7.1.100). Catalysed by 5-methylthioribose kinase: mtnK (LV478_16315).
Alternative to steps 4-5: 5'-Methylthioadenosine => S-Methyl-5-thio-D-ribose 1-phosphate. 5'-Methylthioadenosine + Orthophosphate <=> Adenine + S-Methyl-5-thio-D-ribose 1-phosphate (R01402, EC 2.4.2.28). Catalysed by 5'-methylthioadenosine phosphorylase: LV478_08895; purine-nucleoside/S-methyl-5'-thioadenosine phosphorylase / adenosine deaminase: pgeF (LV478_07295).
Step 6: S-Methyl-5-thio-D-ribose 1-phosphate <=> S-Methyl-5-thio-D-ribulose 1-phosphate (R04420, EC 5.3.1.23). Catalysed by methylthioribose-1-phosphate isomerase: mtnA (LV478_08235).
Step 7: S-Methyl-5-thio-D-ribulose 1-phosphate => 2,3-Diketo-5-methylthiopentyl-1-phosphate. S-Methyl-5-thio-D-ribulose 1-phosphate <=> 2,3-Diketo-5-methylthiopentyl-1-phosphate + H2O (R07392, EC 4.2.1.109). Catalysed by methylthioribulose-1-phosphate dehydratase: LV478_03385.
Step 8: 2,3-Diketo-5-methylthiopentyl-1-phosphate => 2-Hydroxy-3-keto-5-methylthiopentenyl-1-phosphate. Reaction R07393. No gene is listed for this step.
Step 9: 2-Hydroxy-3-keto-5-methylthiopentenyl-1-phosphate => 1,2-Dihydroxy-5-(methylthio)pent-1-en-3-one. Reaction R07394. No gene is listed for this step.
Alternative to steps 8-9: 2,3-Diketo-5-methylthiopentyl-1-phosphate => 1,2-Dihydroxy-5-(methylthio)pent-1-en-3-one. 2,3-Diketo-5-methylthiopentyl-1-phosphate + H2O <=> 1,2-Dihydroxy-5-(methylthio)pent-1-en-3-one + Orthophosphate (R07395, EC 3.1.3.77). Catalysed by enolase-phosphatase E1: mtnC (LV478_03375).
Step 10: 1,2-Dihydroxy-5-(methylthio)pent-1-en-3-one => 4-Methylthio-2-oxobutanoic acid. 1,2-Dihydroxy-5-(methylthio)pent-1-en-3-one + Oxygen <=> 4-Methylthio-2-oxobutanoic acid + Formate (R07364, EC 1.13.11.54). Catalysed by 1,2-dihydroxy-3-keto-5-methylthiopentene dioxygenase: LV478_03380.
Step 11: 4-Methylthio-2-oxobutanoic acid => L-Methionine. Reaction R07396 or R12507. No gene is listed for this step.

## Reaction sequence 3 (genes listed for only part of it)
Step 1: L-Aspartate => 4-Phospho-L-aspartate. ATP + L-Aspartate <=> ADP + 4-Phospho-L-aspartate (R00480, EC 2.7.2.4). Catalysed by aspartate kinase: LV478_16095.
Step 2: 4-Phospho-L-aspartate => L-Aspartate 4-semialdehyde. L-Aspartate 4-semialdehyde + Orthophosphate + NADP+ <=> 4-Phospho-L-aspartate + NADPH + H+ (R02291, EC 1.2.1.11). Catalysed by aspartate-semialdehyde dehydrogenase: LV478_06320.
Step 3: L-Aspartate 4-semialdehyde <=> L-Homoserine. L-Homoserine + NAD+ <=> L-Aspartate 4-semialdehyde + NADH + H+ (R01773, EC 1.1.1.3). Catalysed by homoserine dehydrogenase: LV478_03610. Alternatively: L-Homoserine + NADP+ <=> L-Aspartate 4-semialdehyde + NADPH + H+ (R01775, EC 1.1.1.3). Catalysed by homoserine dehydrogenase: LV478_03610.
Step 4: L-Homoserine <=> O-Succinyl-L-homoserine. Succinyl-CoA + L-Homoserine <=> CoA + O-Succinyl-L-homoserine (R01777, EC 2.3.1.46). Catalysed by homoserine O-acetyltransferase/O-succinyltransferase: LV478_16900.
Step 5: O-Succinyl-L-homoserine => L-Cystathionine. Reaction R03260. No gene is listed for this step.
Step 6: From the product of step 3: L-Homoserine => O-Phospho-L-homoserine. Reaction R01771. No gene is listed for this step.
Step 7: O-Phospho-L-homoserine => L-Cystathionine. Reaction R13363. No gene is listed for this step.
Step 8: L-Cystathionine => L-Homocysteine. L-Cystathionine + H2O <=> L-Homocysteine + Ammonia + Pyruvate (R01286, EC 4.4.1.13). Catalysed by cysteine-S-conjugate beta-lyase: metC (LV478_15255).
Step 9: L-Homocysteine => L-Methionine. 5-Methyltetrahydrofolate + L-Homocysteine <=> Tetrahydrofolate + L-Methionine (R00946, EC 2.1.1.13). Catalysed by 5-methyltetrahydrofolate--homocysteine methyltransferase: metH (LV478_06595).

## Further reactions
S-Adenosyl-L-homocysteine => L-Homocysteine. S-Adenosyl-L-homocysteine + H2O <=> Adenosine + L-Homocysteine (R00192, EC 3.13.2.1). Catalysed by adenosylhomocysteinase: ahcY (LV478_04385).
5'-Methylthioadenosine => 5'-S-Methyl-5'-thioinosine. 5'-Methylthioadenosine + H2O <=> 5'-S-Methyl-5'-thioinosine + Ammonia (R09660, EC 3.5.4.31). Catalysed by 5-methylthioadenosine/S-adenosylhomocysteine deaminase: LV478_14405.
1,2-Dihydroxy-5-(methylthio)pent-1-en-3-one => 3-(Methylthio)propanoate. 1,2-Dihydroxy-5-(methylthio)pent-1-en-3-one + Oxygen <=> 3-(Methylthio)propanoate + Formate + CO (R07363, EC 1.13.11.53). Catalysed by 1,2-dihydroxy-3-keto-5-methylthiopentene dioxygenase: LV478_03380.
S-Inosyl-L-homocysteine => S-Adenosyl-L-homocysteine. S-Adenosyl-L-homocysteine + H2O <=> S-Inosyl-L-homocysteine + Ammonia (R00193, EC 3.5.4.28). Catalysed by 5-methylthioadenosine/S-adenosylhomocysteine deaminase: LV478_14405.
L-Homoserine => O-Acetyl-L-homoserine. Acetyl-CoA + L-Homoserine <=> CoA + O-Acetyl-L-homoserine (R01776, EC 2.3.1.31). Catalysed by homoserine O-acetyltransferase/O-succinyltransferase: LV478_16900.
2-Oxobutanoate <=> (S)-2-Aminobutanoate. (S)-2-Aminobutanoate + 2-Oxoglutarate <=> 2-Oxobutanoate + L-Glutamate (R10991, EC 2.6.1.42). Catalysed by branched-chain amino acid aminotransferase: LV478_06480.
(S)-2-Aminobutanoate => gamma-L-Glutamyl-L-2-aminobutyrate. ATP + L-Glutamate + (S)-2-Aminobutanoate <=> ADP + Orthophosphate + gamma-L-Glutamyl-L-2-aminobutyrate (R10993, EC 6.3.2.2). Catalysed by glutamate---cysteine ligase: LV478_15790.
gamma-L-Glutamyl-L-2-aminobutyrate => Ophthalmate. ATP + gamma-L-Glutamyl-L-2-aminobutyrate + Glycine <=> ADP + Orthophosphate + Ophthalmate (R10994, EC 6.3.2.3). Catalysed by glutathione synthase: gshB (LV478_08745).
O-Succinyl-L-homoserine => L-Homocysteine. O-Succinyl-L-homoserine + Hydrogen sulfide <=> L-Homocysteine + Succinate (R01288, EC 2.5.1.-). Catalysed by O-succinylhomoserine sulfhydrylase: metZ (LV478_03895).
L-Cysteine <=> Pyruvate. L-Cysteine + H2O <=> Hydrogen sulfide + Pyruvate + Ammonia (R00782, EC 4.4.1.13). Catalysed by cysteine-S-conjugate beta-lyase: metC.
3-Sulfino-L-alanine => 3-Sulfinylpyruvate. 3-Sulfino-L-alanine + 2-Oxoglutarate <=> 3-Sulfinylpyruvate + L-Glutamate (R02619, EC 2.6.1.1). Catalysed by aspartate aminotransferase: LV478_09820, LV478_17355, LV478_17360.
Mercaptopyruvate => Pyruvate. Mercaptopyruvate + Thioredoxin <=> Hydrogen sulfide + Pyruvate + Thioredoxin disulfide (R03105, EC 2.8.1.2). Catalysed by thiosulfate/3-mercaptopyruvate sulfurtransferase: LV478_15250, LV478_15340.
L-Cysteine <=> Mercaptopyruvate. L-Cysteine + 2-Oxoglutarate <=> Mercaptopyruvate + Glutamate (R00896, EC 2.6.1.1). Catalysed by aspartate aminotransferase: LV478_09820, LV478_17355, LV478_17360.
L-Cysteate <=> 3-Sulfopyruvate. L-Cysteate + 2-Oxoglutarate <=> 3-Sulfopyruvate + L-Glutamate (R02433, EC 2.6.1.1). Catalysed by aspartate aminotransferase: LV478_09820, LV478_17355, LV478_17360.
L-Cystine => Thiocysteine. L-Cystine + H2O <=> Pyruvate + Ammonia + Thiocysteine (R02408, EC 4.4.1.13). Catalysed by cysteine-S-conjugate beta-lyase: metC.
O-Phospho-L-serine <=> 3-Phosphonooxypyruvate. O-Phospho-L-serine + 2-Oxoglutarate <=> 3-Phosphonooxypyruvate + L-Glutamate (R04173, EC 2.6.1.52). Catalysed by phosphoserine aminotransferase: LV478_08135.
3-Phosphonooxypyruvate <=> 3-Phospho-D-glycerate. 3-Phospho-D-glycerate + NAD+ <=> 3-Phosphonooxypyruvate + NADH + H+ (R01513, EC 1.1.1.95). Catalysed by D-3-phosphoglycerate dehydrogenase / 2-oxoglutarate reductase: LV478_13015, serA (LV478_16270).
O-Phospho-L-serine => L-Cysteine. O-Phospho-L-serine + Hydrogen sulfide <=> L-Cysteine + Orthophosphate (R07274, EC 2.5.1.47). Catalysed by cysteine synthase: cysK, LV478_03995.

The pathway described above: Cysteine and methionine metabolism - Komagataeibacter oboediens
KEGG pathway koi00270
Class: Metabolism > Amino acid metabolism

## Modules complete in this genome
Cysteine biosynthesis, serine => cysteine (M00021)
